Osmoregulated periplasmic glucan (OPG) biosynthesis in Chimaeribacter arupi

Class: Glycan metabolism. Proteins placed by automatic annotation (unreviewed entries).

Other members. Genes: mdoD (CYR34_17960, A0A2N5EIV6), mdoC (CYR34_01910, A0A2N5ETD1), mdoH (CYR34_01900, A0A2N5ETE7), mdoG (CYR34_01905, A0A2N5ETI8)
